A KEGG organism pathway
Organism: Geobacter sp. M21 (Prokaryotes > Bacteria > Thermodesulfobacteriota > Geobacter)
The steps and any description are KEGG's general ones. This genome's genes are matched to them by orthology.

## Genes
* GM21_4051: peptidyl-prolyl cis-trans isomerase cyclophilin type [K03767; EC 5.2.1.8]

This pathway is Viral life cycle - HIV-1 - Geobacter sp. M21.
KEGG pathway gem03250
Class: Genetic Information Processing > Information processing in viruses
